Photosystem I in Fluviicola taffensis DSM 16823

Genome GCF_000194605.1 (Bacteroidota); 2 of 17 orthologous groups present.

- Ycf3, Photosystem I assembly protein Ycf3, contains TPR repeats (COG5713): FLUTA_RS13480 (WP_043023828.1, 631 aa)
- Ycf37, Photosystem I assembly protein Ycf37, contains TPR repeats (COG5714): FLUTA_RS13630 (WP_043023829.1, 628 aa)
Not found in this genome: PsaA (COG5701), PsaB (COG5702), PsaC (COG5703), PsaD (COG5704), PsaE (COG5705), PsaF (COG5706), PsaI (COG5707), PsaJ (COG5708), PsaK (COG5709), PsaL (COG5710), PsaM (COG5711), Ycf4 (COG5712), Ycf33 (COG5715), LHCA5 (COG5743), PsaX (COG5745)
